Glycerol degradation via glycerol kinase pathway in Acinetobacter colistiniresistens

Class: Polyol metabolism. Proteins placed by automatic annotation (unreviewed entries).

Sub-pathway: sn-glycerol 3-phosphate from glycerol
Step 1 of 1: glycerol kinase (EC 2.7.1.30). Genes: glpK (F889_00409, N9RAT4)
  glycerol + ATP = sn-glycerol 3-phosphate + ADP + H(+) [RHEA:21644]
